CTP biosynthesis via salvage pathway in Balneicella halophila

Class: Pyrimidine metabolism. Proteins placed by automatic annotation (unreviewed entries).

Sub-pathway: CTP from cytidine
Step 1 of 3: uridine/cytidine kinase (EC 2.7.1.48). Genes: C7377_0552 (A0A7L4UR42)
  uridine + ATP = UMP + ADP + H(+) [RHEA:16825]
  cytidine + ATP = CMP + ADP + H(+) [RHEA:24674]
